MapMan bin: Cell wall organisation > cellulose > cellulose synthase complex (CSC) > secondary cell wall CSC
Species: Populus trichocarpa
Database: MapMan bin assignment (PLAZA 5.0)
Identifier: 21.1.1.5
Parent bin: Cell wall organisation > cellulose > cellulose synthase complex (CSC)
Child terms with annotated genes: Cell wall organisation > cellulose > cellulose synthase complex (CSC) > secondary cell wall CSC > regulatory protein (TED) (4)

Cell wall organisation > cellulose > cellulose synthase complex (CSC) > secondary cell wall CSC > regulatory protein (TED) (4):
LOC112325826, LOC18099532, LOC7466417, LOC7466831
